# Integrated stress response (ISR) signaling pathway - Vespula pensylvanica (western yellowjacket)
KEGG pathway vps04156
Organism: Vespula pensylvanica (western yellowjacket) (Eukaryotes > Animals > Insects > Hymenoptera)
Genes are placed on KEGG's reference pathway by orthology. The organism may not use every step.
Class: Cellular Processes > Cell growth and death

Genes:
  Hsc70-5 (122626857): heat shock 70 kDa protein cognate 5 [K04043]
  Tti1 (122627018): TELO2-interacting protein 1 homolog isoform X1 [K20403]
  eIF2beta (122627527): eukaryotic translation initiation factor 2 subunit 2 isoform X1 [K03238]
  122627531: glutathione-specific gamma-glutamylcyclotransferase 1 [K07232; EC 4.3.2.7]
  eIF2Bbeta (122627895): translation initiation factor eIF-2B subunit beta [K03754]
  Atg8a (122627908): gamma-aminobutyric acid receptor-associated protein [K08341]
  crc (122628239): activating transcription factor of chaperone isoform X1 [K04374]
  Lon (122630478): lon protease homolog, mitochondrial isoform X1 [K08675; EC 3.4.21.53]
  raptor (122631436): regulatory-associated protein of mTOR isoform X1 [K07204]
  Gcn2 (122631608): eIF-2-alpha kinase GCN2 isoform X1 [K16196; EC 2.7.11.1]
  Tor (122632060): serine/threonine-protein kinase mTOR [K07203; EC 2.7.11.1]
  122632071: serine/threonine-protein phosphatase alpha-2 isoform [K06269; EC 3.1.3.16]
  122632229: metalloendopeptidase OMA1, mitochondrial-like [K23010; EC 3.4.24.-]
  122633179: heat shock protein 83 [K04079]
  eIF2Balpha (122633302): translation initiation factor eIF-2B subunit alpha isoform X1 [K03239]
  eIF2Bgamma (122633431): translation initiation factor eIF-2B subunit gamma [K03241]
  Hsp60A (122633559): heat shock protein 60A [K04077; EC 5.6.1.7]
  eIF2Bdelta (122633756): translation initiation factor eIF-2B subunit delta isoform X1 [K03680]
  Hsp90 (122634083): heat shock protein 83-like [K04079]
  Lst8 (122634739): target of rapamycin complex subunit lst8 [K08266]
  Hsc70-3 (122635349): endoplasmic reticulum chaperone BiP [K09490; EC 5.6.1.10]
  122635486: eIF-2-alpha kinase GCN2-like isoform X1 [K16194; EC 2.7.11.1]
  122635514: serine/threonine-protein phosphatase PP1-beta catalytic subunit isoform X1 [K06269; EC 3.1.3.16]
  eIF2alpha (122636679): eukaryotic translation initiation factor 2 subunit 1 [K03237]
  Chchd2 (122636965): coiled-coil-helix-coiled-coil-helix domain-containing protein 10, mitochondrial [K22758]
  122636966: coiled-coil-helix-coiled-coil-helix domain-containing protein 10, mitochondrial-like isoform X1 [K22758]
  eIF2Bepsilon (122637697): translation initiation factor eIF-2B subunit epsilon isoform X1 [K03240]
  122637856: putative glutathione-specific gamma-glutamylcyclotransferase 2 isoform X1 [K07232; EC 4.3.2.7]
